Macrococcoides canis KM0218
===========================

Carbohydrate-active enzymes of this genome, by CAZy family (locus or protein name [GenBank protein]).
Taxonomy ID: 1855823
Lineage: cellular organisms; Bacteria; Bacillati; Bacillota; Bacilli; Caryophanales; Staphylococcaceae; Macrococcoides
Glycoside Hydrolases (GH) in 13 proteins; GlycosylTransferases (GT) in 23 proteins; Carbohydrate-Binding Modules (CBM) in 7 proteins

GH3
  EST43_07360 (NagZ) (fragment) [QCT75086.1]
GH13
  EST43_01030 [QCT73897.1]
  EST43_02490 [QCT74167.1]
  EST43_02085 [QCT74099.1]
  EST43_11320 (TreC) [QCT75783.1]
GH73
  EST43_04135 [QCT74476.1]
  EST43_08245 [QCT75253.1]
GHnc
  EST43_04915 [QCT74622.1]
  EST43_03835 [QCT74419.1]
GT2
  EST43_04210 [QCT75860.1]
  EST43_04175 [QCT74484.1]
  EST43_05150 [QCT74668.1]
  EST43_04160 [QCT74481.1]
GT4
  EST43_10420 (GtfA) [QCT75624.1]
  EST43_04275 (fragment) [QCT74502.1]
  EST43_04150 [QCT74479.1]
  EST43_04200 [QCT74489.1]
  EST43_06295 (BshA) [QCT74884.1]
  EST43_04220 [QCT74492.1]
  EST43_04295 [QCT74506.1]
GT5
  EST43_04875 [QCT75867.1]
GT8
  EST43_10415 (GtfB) (fragment) [QCT75623.1]
GT26
  EST43_03780 [QCT75855.1]
GT28
  EST43_06095 [QCT74849.1]
  EST43_04055 [QCT74460.1]
GT35
  EST43_04880 [QCT74617.1]
GT51
  EST43_09035 [QCT75369.1]
  EST43_06255 [QCT74876.1]
  EST43_07940 [QCT75194.1]
GT119
  EST43_04585 [QCT74563.1]
  EST43_10065 [QCT75556.1]
GT122
  EST43_04265 [QCT74500.1]
CBM48+GH13
  EST43_04855 (PulA) [QCT74613.1]
  EST43_04860 (GlgB) [QCT74614.1]
CBM50
  EST43_06435 [QCT74912.1]
CBM50+CBM50
  EST43_03320 [QCT74322.1]
CBM50+CBM50+CBM50
  EST43_10465 [QCT75632.1]
CBM50+CBM50+GHnc
  EST43_10105 [QCT75563.1]
  EST43_10110 [QCT75564.1]